AMP biosynthesis via salvage pathway in Drosophila virilis

Class: Purine metabolism. Proteins placed by automatic annotation (unreviewed entries).

Sub-pathway: AMP from adenine
Step 1 of 1: adenine phosphoribosyltransferase (EC 2.4.2.7). Genes: Dvir\GJ13276 (Dvir_GJ13276, B4LH08)
  AMP + diphosphate = 5-phospho-alpha-D-ribose 1-diphosphate + adenine [RHEA:16609]

Sub-pathway: AMP from adenosine
Step 1 of 1: adenosine kinase (EC 2.7.1.20). Genes: Dvir\GJ13971 (Dvir_GJ13971, B4LBH2), Dvir\GJ21287 (Dvir_GJ21287, B4LN82), Dvir\GJ11082 (Dvir_GJ11082, B4M5A9)
  adenosine + ATP = AMP + ADP + H(+) [RHEA:20824]
